Triacylglycerol biosynthesis in Tolypocladium ophioglossoides CBS 100239

Class: Glycerolipid metabolism. Proteins placed by automatic annotation (unreviewed entries).

Member: diacylglycerol O-acyltransferase (EC 2.3.1.20). Genes: TOPH_04946 (A0A0L0N8Q1)
  an acyl-CoA + a 1,2-diacyl-sn-glycerol = a triacyl-sn-glycerol + CoA [RHEA:10868]
